Selenocysteinyl-tRNA(Sec) biosynthesis in Phlebiopsis gigantea 11061_1 CR5-6

Class: Aminoacyl-tRNA biosynthesis. Proteins placed by automatic annotation (unreviewed entries).

Other members. Genes: PHLGIDRAFT_115479 (A0A0C3PSK7), PHLGIDRAFT_94039 (A0A0C3S2V3)
